Organism: Persicimonas caeni. Proteins placed by automatic annotation (unreviewed entries).

Member: tRNA-guanosine(34) preQ1 transglycosylase (EC 2.4.2.29). Genes: tgt (FIV42_24320, A0A4Y6PZL5), tgt (FIV42_28455, A0A4Y6Q1S3)
  7-aminomethyl-7-carbaguanine + guanosine(34) in tRNA = 7-aminomethyl-7-carbaguanosine(34) in tRNA + guanine [RHEA:24104]
Member: S-adenosylmethionine:tRNA ribosyltransferase-isomerase (EC 2.4.99.17). Genes: queA (FIV42_28450, A0A4Y6Q1V1)
  7-aminomethyl-7-carbaguanosine(34) in tRNA + S-adenosyl-L-methionine = epoxyqueuosine(34) in tRNA + adenine + L-methionine + 2 H(+) [RHEA:32155]

Pathway: tRNA-queuosine biosynthesis (trna modification) in Persicimonas caeni.
